Integrated stress response (ISR) signaling pathway - Aeromonas rivuli
KEGG pathway ariv04156
Organism: Aeromonas rivuli (Prokaryotes > Bacteria > other Gammaproteobacteria > Aeromonas)
Derived from the reference map by orthology, which does not show that the pathway is active here.
Class: Cellular Processes > Cell growth and death

[Genes]
- htpG (KYK33_11055): molecular chaperone HtpG [K04079]
- KYK33_05600: tRNA-Met [K14230]
- KYK33_09660: tRNA-Met [K14230]
- KYK33_09665: tRNA-Met [K14230]
- KYK33_09670: tRNA-Met [K14230]
- KYK33_09675: tRNA-Met [K14230]
- KYK33_09680: tRNA-Met [K14230]
- KYK33_09685: tRNA-Met [K14230]
- KYK33_09690: tRNA-Met [K14230]
- KYK33_09695: tRNA-Met [K14230]
- KYK33_15285: tRNA-Met [K14230]
- KYK33_15300: tRNA-Met [K14230]
- KYK33_15315: tRNA-Met [K14230]
- KYK33_16570: tRNA-Ile [K14230]
- dnaK (KYK33_06860): molecular chaperone DnaK [K04043]
- groL (KYK33_16430): chaperonin GroEL [K04077; EC 5.6.1.7]
